Organism: Tarenaya hassleriana
Source: MapMan bin assignment (PLAZA 5.0)

Component (1):
THA.LOC104825634

Component Arp3 (2):
THA.LOC104825679 THA.LOC104805264

Component ArpC1 (1):
THA.LOC104826236

Component ArpC2 (3):
THA.LOC104814331, THA.LOC104816001, THA.LOC104798576

Component ArpC3 (1):
THA.LOC104815299

Component ArpC4 (2):
THA.LOC104804809, THA.LOC104808706

Component ArpC5 (1):
THA.LOC104814071

MapMan bin: Cytoskeleton organisation > microfilament network > actin polymerisation > Arp2/3 actin polymerization initiation complex
Identifier: 20.2.2.1
Parent bin: Cytoskeleton organisation > microfilament network > actin polymerisation
Child terms with annotated genes: Cytoskeleton organisation > microfilament network > actin polymerisation > Arp2/3 actin polymerization initiation complex > component Arp2 (1); Cytoskeleton organisation > microfilament network > actin polymerisation > Arp2/3 actin polymerization initiation complex > component Arp3 (2); Cytoskeleton organisation > microfilament network > actin polymerisation > Arp2/3 actin polymerization initiation complex > component ArpC1 (1); Cytoskeleton organisation > microfilament network > actin polymerisation > Arp2/3 actin polymerization initiation complex > component ArpC2 (3); Cytoskeleton organisation > microfilament network > actin polymerisation > Arp2/3 actin polymerization initiation complex > component ArpC3 (1); Cytoskeleton organisation > microfilament network > actin polymerisation > Arp2/3 actin polymerization initiation complex > component ArpC4 (2); Cytoskeleton organisation > microfilament network > actin polymerisation > Arp2/3 actin polymerization initiation complex > component ArpC5 (1)
